Organism: Populus alba x Populus glandulosa

Receptors in cell-cell communication lists:
1. Pag.B06G000524.1.v3.1: listed by PlantPhoneDB; from orthologs
2. Pag.B06G000524.2.v3.1: listed by PlantPhoneDB; from orthologs

Ligand: Pag.A01G005128.4.v3.1